# Glycolysis / Gluconeogenesis - Solidesulfovibrio sp. DCME
KEGG pathway soli00010
Organism: Solidesulfovibrio sp. DCME (Prokaryotes > Bacteria > Thermodesulfobacteriota > Solidesulfovibrio)
The steps and any description are KEGG's general ones. This genome's genes are matched to them by orthology.
Only part of this genome's gene assignments is listed here.
Class: Metabolism > Carbohydrate metabolism

Glycolysis (Embden-Meyerhof pathway), glucose => pyruvate (module M00001, complete in this genome)
(1) alpha-D-Glucose => alpha-D-Glucose 6-phosphate. Reaction R01786 or R02189 or R09085.
(2) alpha-D-Glucose 6-phosphate <=> D-Fructose 6-phosphate (R13199, EC 5.3.1.9). Catalysed by glucose-6-phosphate isomerase: pgi (ACP59X_14225).
(3) D-Fructose 6-phosphate => D-Fructose 1,6-bisphosphate. Reaction R00756 or R05805.
(4) D-Fructose 1,6-bisphosphate <=> Glycerone phosphate + D-Glyceraldehyde 3-phosphate (R01068, EC 4.1.2.13). Catalysed by fructose-bisphosphate aldolase / 2-amino-3,7-dideoxy-D-threo-hept-6-ulosonate synthase: ACP59X_21615.
(5) Glycerone phosphate <=> D-Glyceraldehyde 3-phosphate. D-Glyceraldehyde 3-phosphate <=> Glycerone phosphate (R01015, EC 5.3.1.1). Catalysed by triosephosphate isomerase (TIM): tpiA (ACP59X_13055).
(6) D-Glyceraldehyde 3-phosphate <=> 3-Phospho-D-glyceroyl phosphate. D-Glyceraldehyde 3-phosphate + Orthophosphate + NAD+ <=> 3-Phospho-D-glyceroyl phosphate + NADH + H+ (R01061, EC 1.2.1.12). Catalysed by glyceraldehyde 3-phosphate dehydrogenase (phosphorylating): gap (ACP59X_05860), gap (ACP59X_07155), gap (ACP59X_10010).
(7) 3-Phospho-D-glyceroyl phosphate <=> 3-Phospho-D-glycerate. Reaction R01512.
(8) 3-Phospho-D-glycerate <=> 2-Phospho-D-glycerate. 2-Phospho-D-glycerate <=> 3-Phospho-D-glycerate (R01518, EC 5.4.2.11, 5.4.2.12). Catalysed by 2,3-bisphosphoglycerate-dependent phosphoglycerate mutase: gpmA (ACP59X_15725); 2,3-bisphosphoglycerate-independent phosphoglycerate mutase: gpmI (ACP59X_11490); 2,3-bisphosphoglycerate-independent phosphoglycerate mutase: ACP59X_14710.
(9) 2-Phospho-D-glycerate <=> Phosphoenolpyruvate. 2-Phospho-D-glycerate <=> Phosphoenolpyruvate + H2O (R00658, EC 4.2.1.11). Catalysed by enolase 1/2/3: eno (ACP59X_20185).
(10) Phosphoenolpyruvate => Pyruvate. ATP + Pyruvate <=> ADP + Phosphoenolpyruvate (R00200, EC 2.7.1.40). Catalysed by pyruvate kinase: pyk (ACP59X_03135).

Further reactions
  D-Fructose 1,6-bisphosphate => D-Fructose 6-phosphate. D-Fructose 1,6-bisphosphate + H2O <=> D-Fructose 6-phosphate + Orthophosphate (R00762, EC 3.1.3.11). Catalysed by fructose-1,6-bisphosphatase II: glpX (ACP59X_08560); fructose-1,6-bisphosphatase I: fbp (ACP59X_12605).
  Pyruvate <=> Acetyl-CoA. 2 Reduced ferredoxin + Acetyl-CoA + CO2 + 2 H+ <=> 2 Oxidized ferredoxin + Pyruvate + CoA (R01196, EC 1.2.7.1). Catalysed by pyruvate-ferredoxin/flavodoxin oxidoreductase: nifJ (ACP59X_11920).
  Enzyme N6-(dihydrolipoyl)lysine <=> Enzyme N6-(lipoyl)lysine. Enzyme N6-(dihydrolipoyl)lysine + NAD+ <=> Enzyme N6-(lipoyl)lysine + NADH + H+ (R07618, EC 1.8.1.4). Catalysed by dihydrolipoyl dehydrogenase: lpdA (ACP59X_16365).
  alpha-D-Glucose 6-phosphate <=> beta-D-Glucose 6-phosphate (R02739, EC 5.3.1.9). Catalysed by glucose-6-phosphate isomerase: pgi.
  alpha-D-Glucose 6-phosphate <=> beta-D-Fructose 6-phosphate (R02740, EC 5.3.1.9). Catalysed by glucose-6-phosphate isomerase: pgi.
  Pyruvate <=> Phosphoenolpyruvate. ATP + Pyruvate + H2O <=> AMP + Phosphoenolpyruvate + Orthophosphate (R00199, EC 2.7.9.2). Catalysed by pyruvate, water dikinase: ACP59X_08410.
  Acetyl-CoA => Acetate. ATP + Acetate + CoA <=> ADP + Acetyl-CoA + Orthophosphate (R00229, EC 6.2.1.13). Catalysed by acetate---CoA ligase (ADP-forming): ACP59X_11905.
  Acetate => Acetyl-CoA. ATP + Acetate + CoA <=> AMP + Diphosphate + Acetyl-CoA (R00235, EC 6.2.1.1). Catalysed by acetyl-CoA synthetase: acs (ACP59X_04110), ACP59X_10045, acs (ACP59X_10140).
  D-Glucose 1-phosphate <=> alpha-D-Glucose 6-phosphate (R00959, EC 5.4.2.2). Catalysed by phosphoglucomutase: pgm (ACP59X_11505).

Modules complete in this genome
  Glycolysis, core module involving three-carbon compounds (M00002)
  Gluconeogenesis, oxaloacetate => fructose-6P (M00003)
  Glycolysis (Embden-Meyerhof pathway), glucose => pyruvate (M00001)
  Pyruvate oxidation, pyruvate => acetyl-CoA (M00307)
